Iron-sulfur cluster biosynthesis in Hymenobacter nivis

Class: Cofactor biosynthesis. Proteins placed by automatic annotation (unreviewed entries).

Member: cysteine desulfurase (EC 2.8.1.7). Genes: iscS (DDQ68_08180, A0A2Z3GL27), iscS (EAH73_08945, A0A502GYK9)
  (sulfur carrier)-H + L-cysteine = (sulfur carrier)-SH + L-alanine [RHEA:43892]
